Pathway: Selenocompound metabolism - Methylobacterium terrae
KEGG pathway mtea00450
Organism: Methylobacterium terrae (Prokaryotes > Bacteria > Alphaproteobacteria > Methylobacterium)
The steps and any description are KEGG's general ones. This genome's genes are matched to them by orthology.
Class: Metabolism > Metabolism of other amino acids

Reactions:
L-Selenocysteine => L-Alanine + Hydrogen selenide. L-Selenocysteine + Reduced acceptor <=> Hydrogen selenide + L-Alanine + Acceptor (R03599, EC 4.4.1.16). Catalysed by cysteine desulfurase / selenocysteine lyase: DK419_00585.
Selenate => Adenylyl selenate. ATP + Selenate <=> Diphosphate + Adenylyl selenate (R04929, EC 2.7.7.4). Catalysed by sulfate adenylyltransferase subunit 1: DK419_27425; sulfate adenylyltransferase subunit 2: DK419_27430.
L-Selenocysteine => L-Selenocystathionine. O-Phosphorylhomoserine + L-Selenocysteine <=> L-Selenocystathionine + Orthophosphate (R04944, EC 2.5.1.48). Catalysed by cystathionine gamma-synthase: metB (DK419_07220), DK419_19900.
L-Selenocystathionine => Selenohomocysteine. L-Selenocystathionine + H2O <=> Selenohomocysteine + Ammonia + Pyruvate (R04941, EC 4.4.1.13). Catalysed by cysteine-S-conjugate beta-lyase: DK419_02085, metC (DK419_26340).
Selenohomocysteine => L-Selenomethionine. Selenohomocysteine + 5-Methyltetrahydropteroyltri-L-glutamate <=> L-Selenomethionine + Tetrahydropteroyltri-L-glutamate (R09365, EC 2.1.1.13). Catalysed by 5-methyltetrahydrofolate--homocysteine methyltransferase: DK419_01780.
L-Selenomethionine => Methaneselenol. L-Selenomethionine + H2O <=> Methaneselenol + Ammonia + 2-Oxobutanoate (R04770, EC 4.4.1.11). Catalysed by methionine-gamma-lyase: DK419_24755.
L-Selenomethionine => Selenomethionyl-tRNA(Met). ATP + L-Selenomethionine + tRNA(Met) <=> AMP + Diphosphate + Selenomethionyl-tRNA(Met) (R04773, EC 6.1.1.10). Catalysed by methionyl-tRNA synthetase: DK419_25510.
L-Selenocysteine => L-Selenocystathionine. O-Succinyl-L-homoserine + L-Selenocysteine <=> L-Selenocystathionine + Succinate (R04946, EC 2.5.1.48). Catalysed by cystathionine gamma-synthase: metB, DK419_19900.
Selenate => Selenite. Selenite + H2O + Ferricytochrome c <=> Selenate + Ferrocytochrome c (R07229, EC 1.97.1.9). Catalysed by putative selenate reductase molybdopterin-binding subunit: DK419_10170.
Selenite => Hydrogen selenide. Hydrogen selenide + 3 NADP+ + 3 H2O <=> Selenite + 3 NADPH + 5 H+ (R03596, EC 1.8.1.9). Catalysed by thioredoxin reductase (NADPH): trxB (DK419_18570).
Methylselenic acid => Methaneselenol. 2 NADPH + 2 H+ + Methylselenic acid <=> 2 NADP+ + 2 H2O + Methaneselenol (R09372, EC 1.8.1.9). Catalysed by thioredoxin reductase (NADPH): trxB.
